Organism: Thermomonas haemolytica. Proteins placed by automatic annotation (unreviewed entries).

Member: purine-nucleoside phosphorylase (EC 2.4.2.1). Genes: EDC34_101176 (A0A4R3N8V9)
  a purine D-ribonucleoside + phosphate = a purine nucleobase + alpha-D-ribose 1-phosphate [RHEA:19805]

Pathway: purine nucleoside salvage (purine metabolism) in Thermomonas haemolytica.
